MapMan bin: protein > synthesis > ribosomal protein > prokaryotic > unknown organellar > 30S subunit > S1
Species: Eucalyptus grandis
Database: MapMan bin assignment (MapMan 3, Phytozome 201)
Identifier: 29.2.1.1.3.1.1
Parent bin: protein > synthesis > ribosomal protein > prokaryotic > unknown organellar > 30S subunit

Genes assigned to this bin (2):
- LOC104415264 (30S ribosomal protein S1, chloroplastic)
- LOC104449578 (protein PIGMENT DEFECTIVE 338, chloroplastic)
